Organism: Cardamine hirsuta
Source: MapMan bin assignment (PLAZA 5.0)

Genes assigned to this bin (2):
- CARHR214100
- CARHR262580

MapMan bin: Photosynthesis > photophosphorylation > photosystem II > photosynthetic acclimation > acclimation factor activities > acclimation factor (APE)
Identifier: 1.1.1.5.5.2
Parent bin: Photosynthesis > photophosphorylation > photosystem II > photosynthetic acclimation > acclimation factor activities
